MapMan bin: Protein homeostasis > proteolysis > metallopeptidase activities > aminopeptidase activities > M17-class leucyl aminopeptidase (LAP)
Species: Zea mays
Database: MapMan bin assignment (MapMan store resource 537)
Identifier: 19.4.5.6.1
Parent bin: Protein homeostasis > proteolysis > metallopeptidase activities > aminopeptidase activities

Genes assigned to this bin (6):
- LOC100381923 (uncharacterized LOC100381923)
- LOC103627183 (leucine aminopeptidase 2, chloroplastic)
- LOC103628156 (uncharacterized LOC103628156)
- LOC103644945 (leucine aminopeptidase 2, chloroplastic-like)
- LOC103645117 (leucine aminopeptidase 2, chloroplastic)
- Zm00001d030419
